A KEGG organism pathway
Organism: Antarcticirhabdus aurantiaca (Prokaryotes > Bacteria > Alphaproteobacteria > Antarcticirhabdus)
Genes are placed on KEGG's reference pathway by orthology. The organism may not use every step.

## Reaction sequence 1
Step 1: L-Aspartate => 4-Phospho-L-aspartate. ATP + L-Aspartate <=> ADP + 4-Phospho-L-aspartate (R00480, EC 2.7.2.4). Catalysed by aspartate kinase: OXU80_05445.
Step 2: 4-Phospho-L-aspartate => L-Aspartate 4-semialdehyde. L-Aspartate 4-semialdehyde + Orthophosphate + NADP+ <=> 4-Phospho-L-aspartate + NADPH + H+ (R02291, EC 1.2.1.11). Catalysed by aspartate-semialdehyde dehydrogenase: OXU80_03220.
Step 3: L-Aspartate 4-semialdehyde => (2S,4S)-4-Hydroxy-2,3,4,5-tetrahydrodipicolinate. L-Aspartate 4-semialdehyde + Pyruvate <=> (2S,4S)-4-Hydroxy-2,3,4,5-tetrahydrodipicolinate + H2O (R10147, EC 4.3.3.7). Catalysed by 4-hydroxy-tetrahydrodipicolinate synthase: OXU80_03900, dapA (OXU80_17300), OXU80_20340, OXU80_20695.
Step 4: (2S,4S)-4-Hydroxy-2,3,4,5-tetrahydrodipicolinate => 2,3,4,5-Tetrahydrodipicolinate. 2,3,4,5-Tetrahydrodipicolinate + NAD+ + H2O <=> (2S,4S)-4-Hydroxy-2,3,4,5-tetrahydrodipicolinate + NADH + H+ (R04198, EC 1.17.1.8). Catalysed by 4-hydroxy-tetrahydrodipicolinate reductase: dapB (OXU80_20490). Alternatively: 2,3,4,5-Tetrahydrodipicolinate + NADP+ + H2O <=> (2S,4S)-4-Hydroxy-2,3,4,5-tetrahydrodipicolinate + NADPH + H+ (R04199, EC 1.17.1.8). Catalysed by 4-hydroxy-tetrahydrodipicolinate reductase: dapB.
Step 5: 2,3,4,5-Tetrahydrodipicolinate => N-Succinyl-2-L-amino-6-oxoheptanedioate. Succinyl-CoA + 2,3,4,5-Tetrahydrodipicolinate + H2O <=> CoA + N-Succinyl-2-L-amino-6-oxoheptanedioate (R04365, EC 2.3.1.117). Catalysed by 2,3,4,5-tetrahydropyridine-2,6-dicarboxylate N-succinyltransferase: dapD (OXU80_19320).
Step 6: N-Succinyl-2-L-amino-6-oxoheptanedioate <=> N-Succinyl-LL-2,6-diaminoheptanedioate. N-Succinyl-LL-2,6-diaminoheptanedioate + 2-Oxoglutarate <=> N-Succinyl-2-L-amino-6-oxoheptanedioate + L-Glutamate (R04475, EC 2.6.1.17). Catalysed by acetylornithine/N-succinyldiaminopimelate aminotransferase: OXU80_18860.
Step 7: N-Succinyl-LL-2,6-diaminoheptanedioate => LL-2,6-Diaminoheptanedioate. N-Succinyl-LL-2,6-diaminoheptanedioate + H2O <=> Succinate + LL-2,6-Diaminoheptanedioate (R02734, EC 3.5.1.18). Catalysed by succinyl-diaminopimelate desuccinylase: dapE (OXU80_19335).
Step 8: LL-2,6-Diaminoheptanedioate <=> meso-2,6-Diaminoheptanedioate (R02735, EC 5.1.1.7). Catalysed by diaminopimelate epimerase: dapF (OXU80_23260).
Step 9: meso-2,6-Diaminoheptanedioate => L-Lysine. meso-2,6-Diaminoheptanedioate <=> L-Lysine + CO2 (R00451, EC 4.1.1.20). Catalysed by diaminopimelate decarboxylase: lysA (OXU80_06440).

## Further reactions
meso-2,6-Diaminoheptanedioate => UDP-N-acetylmuramoyl-L-alanyl-gamma-D-glutamyl-meso-2,6-diaminopimelate. ATP + UDP-N-acetylmuramoyl-L-alanyl-D-glutamate + meso-2,6-Diaminoheptanedioate <=> ADP + Orthophosphate + UDP-N-acetylmuramoyl-L-alanyl-gamma-D-glutamyl-meso-2,6-diaminopimelate (R02788, EC 6.3.2.13). Catalysed by UDP-N-acetylmuramoyl-L-alanyl-D-glutamate--2,6-diaminopimelate ligase: OXU80_16815.
UDP-N-acetylmuramoyl-L-alanyl-gamma-D-glutamyl-meso-2,6-diaminopimelate => UDP-N-acetylmuramoyl-L-alanyl-D-glutamyl-6-carboxy-L-lysyl-D-alanyl-D-alanine. ATP + UDP-N-acetylmuramoyl-L-alanyl-gamma-D-glutamyl-meso-2,6-diaminopimelate + D-Alanyl-D-alanine <=> ADP + Orthophosphate + UDP-N-acetylmuramoyl-L-alanyl-D-glutamyl-6-carboxy-L-lysyl-D-alanyl-D-alanine (R04617, EC 6.3.2.10). Catalysed by UDP-N-acetylmuramoyl-tripeptide--D-alanyl-D-alanine ligase: OXU80_16810.
L-Homoserine <=> L-Aspartate 4-semialdehyde. L-Homoserine + NAD+ <=> L-Aspartate 4-semialdehyde + NADH + H+ (R01773, EC 1.1.1.3). Catalysed by homoserine dehydrogenase: OXU80_11220.
L-Homoserine <=> L-Aspartate 4-semialdehyde. L-Homoserine + NADP+ <=> L-Aspartate 4-semialdehyde + NADPH + H+ (R01775, EC 1.1.1.3). Catalysed by homoserine dehydrogenase: OXU80_11220.

Name of this pathway: Lysine biosynthesis - Antarcticirhabdus aurantiaca
KEGG pathway jav00300
Class: Metabolism > Amino acid metabolism

## Modules complete in this genome
Lysine biosynthesis, succinyl-DAP pathway, aspartate => lysine (M00016)
